1987584.7 (emmamglass/ProbioticsAndWomensHealth): Butirosin and neomycin biosynthesis
Organism: Shewanella carassii
3 reactions and 3 genes.
The model file names no subsystems; reactions are grouped by the subsystem or pathway that their identifiers have in BiGG, VMH, KEGG or MetaCyc, so a group may be only a fragment of its pathway.
The model names genes by KEGG entries, such as ter:Tery_3252. These are probably homologs, not this organism's own genes.

- Butirosin B <-> Butirosin A in the cytosol. R08911 (EC 5.1.3.-), encoded by ag:BAE07070.
- NADPH + FMN + H+ <-> NADP + FMNH2 in the cytosol. FMN reductase (EC 1.5.1.-, 1.5.1.29, 1.5.1.38), encoded by ter:Tery_3252.
- NAD + FMNH2 <-> NADH + FMN + H+ in the cytosol. FMNH2:NAD+ oxidoreductase (EC 1.5.1.-, 1.5.1.29, 1.5.1.39), encoded by salg:BS332_04685.

Genes: ag:BAE07070, ter:Tery_3252, salg:BS332_04685